Pathway: Ubiquinone and other terpenoid-quinone biosynthesis - Comamonas thiooxydans
KEGG pathway ctt00130
Organism: Comamonas thiooxydans (Prokaryotes > Bacteria > Betaproteobacteria > Comamonas)
Genes are placed on KEGG's reference pathway by orthology. The organism may not use every step.
Class: Metabolism > Metabolism of cofactors and vitamins

[Ubiquinone biosynthesis, prokaryotes, chorismate (+ polyprenyl-PP) => ubiquinol (module M00117, partly present)]
1) Chorismate <=> 4-Hydroxybenzoate. Reaction R01302. No gene is listed for this step.
2) 4-Hydroxybenzoate + all-trans-Polyprenyl diphosphate => 4-Hydroxy-3-polyprenylbenzoate. all-trans-Polyprenyl diphosphate + 4-Hydroxybenzoate <=> 4-Hydroxy-3-polyprenylbenzoate + Diphosphate (R05000, EC 2.5.1.39). Catalysed by 4-hydroxybenzoate polyprenyltransferase: CtCNB1_4452.
3) 4-Hydroxy-3-polyprenylbenzoate => 2-Polyprenylphenol. Reaction R04985. No gene is listed for this step.
4) 2-Polyprenylphenol => 2-Polyprenyl-6-hydroxyphenol. Reaction R08768. No gene is listed for this step.
5) 2-Polyprenyl-6-hydroxyphenol => 2-Polyprenyl-6-methoxyphenol. 2-Polyprenyl-6-hydroxyphenol + S-Adenosyl-L-methionine <=> 2-Polyprenyl-6-methoxyphenol + S-Adenosyl-L-homocysteine (R08769, EC 2.1.1.222). Catalysed by 2-polyprenyl-6-hydroxyphenyl methylase / 3-demethylubiquinone-9 3-methyltransferase: CtCNB1_1433.
6) 2-Polyprenyl-6-methoxyphenol => 2-Methoxy-6-all-trans-polyprenyl-1,4-benzoquinol. Reaction R12658. No gene is listed for this step.
7) 2-Methoxy-6-all-trans-polyprenyl-1,4-benzoquinol => 5-Methoxy-2-methyl-3-(all-trans-polyprenyl)benzene-1,4-diol. S-Adenosyl-L-methionine + 2-Methoxy-6-all-trans-polyprenyl-1,4-benzoquinol <=> S-Adenosyl-L-homocysteine + 5-Methoxy-2-methyl-3-(all-trans-polyprenyl)benzene-1,4-diol (R09737, EC 2.1.1.201). Catalysed by demethylmenaquinone methyltransferase / 2-methoxy-6-polyprenyl-1,4-benzoquinol methylase: CtCNB1_0793.
8) 5-Methoxy-2-methyl-3-(all-trans-polyprenyl)benzene-1,4-diol => 3-Demethylubiquinol. 5-Methoxy-2-methyl-3-(all-trans-polyprenyl)benzene-1,4-diol + Reduced acceptor + Oxygen <=> 3-Demethylubiquinol + Acceptor + H2O (R12067, EC 1.14.99.60). Catalysed by 3-demethoxyubiquinol 3-hydroxylase: CtCNB1_0640.
9) 3-Demethylubiquinol => Ubiquinol. S-Adenosyl-L-methionine + 3-Demethylubiquinol <=> S-Adenosyl-L-homocysteine + Ubiquinol (R12657, EC 2.1.1.64). Catalysed by 2-polyprenyl-6-hydroxyphenyl methylase / 3-demethylubiquinone-9 3-methyltransferase: CtCNB1_1433.

[Further reactions]
1,4-Dihydroxy-2-naphthoyl-CoA => 1,4-Dihydroxy-2-naphthoate. 1,4-Dihydroxy-2-naphthoyl-CoA + H2O <=> 1,4-Dihydroxy-2-naphthoate + CoA (R07262, EC 3.1.2.28). Catalysed by 1,4-dihydroxy-2-naphthoyl-CoA hydrolase: CtCNB1_0091.
Demethylmenaquinol => Menaquinol. Demethylmenaquinol + S-Adenosyl-L-methionine <=> Menaquinol + S-Adenosyl-L-homocysteine (R09736, EC 2.1.1.163). Catalysed by demethylmenaquinone methyltransferase / 2-methoxy-6-polyprenyl-1,4-benzoquinol methylase: CtCNB1_0793.
Phylloquinone => Phylloquinol. Phylloquinone + NADH + H+ <=> Phylloquinol + NAD+ (R03816, EC 1.6.5.2). Catalysed by NAD(P)H dehydrogenase (quinone): CtCNB1_2393, CtCNB1_3447.
Links 2-Polyprenyl-3-methyl-6-methoxy-1,4-benzoquinone and 2-Polyprenyl-3-methyl-5-hydroxy-6-methoxy-1,4-benzoquinone. 2-Polyprenyl-3-methyl-6-methoxy-1,4-benzoquinone + Reduced acceptor + Oxygen <=> 2-Polyprenyl-3-methyl-5-hydroxy-6-methoxy-1,4-benzoquinone + Acceptor + H2O (R08775, EC 1.14.13.-). Catalysed by 3-demethoxyubiquinol 3-hydroxylase: CtCNB1_0640.
Menaquinone => Menaquinol. Menaquinone + H+ + NADH <=> Menaquinol + NAD+ (R02964, EC 1.6.5.2). Catalysed by NAD(P)H dehydrogenase (quinone): CtCNB1_2393, CtCNB1_3447.
3-(4-Hydroxyphenyl)pyruvate => Homogentisate. 3-(4-Hydroxyphenyl)pyruvate + Oxygen <=> Homogentisate + CO2 (R02521, EC 1.13.11.27). Catalysed by 4-hydroxyphenylpyruvate dioxygenase: CtCNB1_3836, CtCNB1_4246.
4-Hydroxybenzoyl-CoA => 4-Hydroxybenzoate. 4-Hydroxybenzoyl-CoA + H2O <=> 4-Hydroxybenzoate + CoA (R01301, EC 3.1.2.23). Catalysed by 4-hydroxybenzoyl-CoA thioesterase: CtCNB1_0395.
2-Polyprenyl-6-methoxy-1,4-benzoquinone + S-Adenosyl-L-methionine <=> 2-Polyprenyl-3-methyl-6-methoxy-1,4-benzoquinone + S-Adenosyl-L-homocysteine (R08774). Catalysed by demethylmenaquinone methyltransferase / 2-methoxy-6-polyprenyl-1,4-benzoquinol methylase: CtCNB1_0793.
